A KEGG organism pathway
Organism: Python bivittatus (Burmese python) (Eukaryotes > Animals > Reptiles > Squamata)
The steps and any description are KEGG's general ones. This genome's genes are matched to them by orthology.

[Reactions]
* Morphine (BAN) => Morphine-3-glucuronide. Morphine + UDP-glucuronate <=> Morphine-3-glucuronide + UDP (R08262, EC 2.4.1.17). Catalysed by glucuronosyltransferase: 103068173, UGT2A2 (103057215).
* Morphine (BAN) => Morphine-6-glucuronide. Morphine + UDP-glucuronate <=> Morphine-6-glucuronide + UDP (R08263, EC 2.4.1.17). Catalysed by glucuronosyltransferase: 103068173, UGT2A2.
* Codeine (USP) => Codeine-6-glucuronide. UDP-glucuronate + Codeine <=> UDP + Codeine-6-glucuronide (R08261, EC 2.4.1.17). Catalysed by glucuronosyltransferase: 103068173, UGT2A2.
* Tamoxifen (INN) => Tamoxifen N-oxide. Tamoxifen + Oxygen + NADPH + H+ <=> Tamoxifen N-oxide + NADP+ + H2O (R08266, EC 1.14.13.8). Catalysed by dimethylaniline monooxygenase (N-oxide forming) / hypotaurine monooxygenase: 103066483, FMO2 (103050259), 103050505, 103059795, 103057081, FMO3 (103068121).
* Aldophosphamide => 4-Glutathionyl cyclophosphamide. Aldophosphamide + Glutathione <=> 4-Glutathionyl cyclophosphamide + H2O (R08280, EC 2.5.1.18). Catalysed by glutathione S-transferase: 103064061, 103064299, 103064705, 103067998, 103068242, 103050281, GSTO1 (103049858), MGST1 (103061403), MGST3 (103063817), 103063825, 103050525; glutathione S-transferase kappa 1: GSTK1 (103055353); glutathione S-transferase P: GSTP1 (103052321).
* Aldophosphamide => Alcophosphamide. Aldophosphamide + NADH + H+ <=> Alcophosphamide + NAD+ (R08281, EC 1.1.1.1). Catalysed by S-(hydroxymethyl)glutathione dehydrogenase / alcohol dehydrogenase: 103067637; alcohol dehydrogenase 1/7: 103066232, 103066617, 103066859, 103067257.
* Aldophosphamide => Carboxyphosphamide. Aldophosphamide + NAD+ + H2O <=> Carboxyphosphamide + NADH + H+ (R08282, EC 1.2.1.5). Catalysed by aldehyde dehydrogenase (NAD(P)+): ALDH3B1 (103058133), 103059634, 103063313, 103048818.
* Aldophosphamide => Carboxyphosphamide. Aldophosphamide + NADP+ + H2O <=> Carboxyphosphamide + NADPH + H+ (R08283, EC 1.2.1.5). Catalysed by aldehyde dehydrogenase (NAD(P)+): ALDH3B1, 103059634, 103063313, 103048818.
* 2-Phenyl-1,3-propanediol monocarbamate => 3-Carbamoyl-2-phenylpropionaldehyde. 2-Phenyl-1,3-propanediol monocarbamate + NAD+ <=> 3-Carbamoyl-2-phenylpropionaldehyde + NADH + H+ (R08306, EC 1.1.1.1). Catalysed by S-(hydroxymethyl)glutathione dehydrogenase / alcohol dehydrogenase: 103067637; alcohol dehydrogenase 1/7: 103066232, 103066617, 103066859, 103067257.
* 3-Carbamoyl-2-phenylpropionaldehyde => 3-Carbamoyl-2-phenylpropionic acid. 3-Carbamoyl-2-phenylpropionaldehyde + NAD+ + H2O <=> 3-Carbamoyl-2-phenylpropionic acid + NADH + H+ (R08307, EC 1.2.1.5). Catalysed by aldehyde dehydrogenase (NAD(P)+): ALDH3B1, 103059634, 103063313, 103048818.
* 4-Hydroxy-5-phenyltetrahydro-1,3-oxazin-2-one => 5-Phenyl-1,3-oxazinane-2,4-dione. 4-Hydroxy-5-phenyltetrahydro-1,3-oxazin-2-one + NAD+ <=> 5-Phenyl-1,3-oxazinane-2,4-dione + NADH + H+ (R08310, EC 1.1.1.1). Catalysed by S-(hydroxymethyl)glutathione dehydrogenase / alcohol dehydrogenase: 103067637; alcohol dehydrogenase 1/7: 103066232, 103066617, 103066859, 103067257.
* Didemethylcitalopram => Citalopram aldehyde. Didemethylcitalopram + H2O + Oxygen <=> Citalopram aldehyde + Ammonia + Hydrogen peroxide (R08348, EC 1.4.3.4). Catalysed by monoamine oxidase: 103061946, 103050194.
* Citalopram aldehyde => Citalopram propionic acid. Citalopram aldehyde + H2O + Oxygen <=> Citalopram propionic acid + Hydrogen peroxide (R08349, EC 1.2.3.1). Catalysed by aldehyde oxidase: AOX1 (103048615).
* Demethylcitalopram => Citalopram aldehyde. Demethylcitalopram + Oxygen + H2O <=> Citalopram aldehyde + Methylamine + Hydrogen peroxide (R08347, EC 1.4.3.4). Catalysed by monoamine oxidase: 103061946, 103050194.
* Citalopram (USP/INN) => Citalopram aldehyde. Citalopram + Oxygen + H2O <=> Citalopram aldehyde + Dimethylamine + Hydrogen peroxide (R08346, EC 1.4.3.4). Catalysed by monoamine oxidase: 103061946, 103050194.

[Compounds on the reference map, across all species]
Acrolein; Morphine; Hydroxytamoxifen; Codeine; Chloroacetaldehyde; Carbamazepine; Ifosfamide; Lidocaine; Tamoxifen; Methadone; Valproic acid; Oxcarbazepine; 10-Hydroxycarbazepine; Dihydroxycarbazepine; Carbamazepine-10,11-epoxide; Felbamate; Citalopram; 4-Hydroxycyclophosphamide; 4-Ketocyclophosphamide; Aldophosphamide; Carboxyphosphamide; Phosphoramide mustard; Cyclophosphamide; Levomethadyl acetate; 2,6-Dimethylaniline; 4-Glutathionyl cyclophosphamide; Normorphine; alpha-Hydroxytamoxifen; Tamoxifen N-oxide; N-Desmethyltamoxifen; Endoxifen; N,N-Didesmethyltamoxifen; alpha-Hydroxy-N-desmethyltamoxifen; Dechloroethylcyclophosphamide; Alcophosphamide; Nornitrogen mustard; 4-Hydroxyifosfamide; 4-Ketoifosfamide; 2-Dechloroethylifosfamide; Aldoifosfamide; Carboxyifosfamide; Alcoifosfamide; Isophosphoramide mustard; 3-Hydroxylidocaine; Monoethylglycinexylidide; Glycinexylidide; 4-Hydroxy-2,6-dimethylaniline; 2-Amino-3-methylbenzoate; 3-Hydroxymonoethylglycinexylidide; Norcodeine; Codeine-6-glucuronide; Morphine-6-glucuronide; 2-Hydroxyfelbamate; p-Hydroxyfelbamate; 2-Phenyl-1,3-propanediol monocarbamate; 3-Carbamoyl-2-phenylpropionaldehyde; 3-Carbamoyl-2-phenylpropionic acid; Atropaldehyde; 4-Hydroxy-5-phenyltetrahydro-1,3-oxazin-2-one; 5-Phenyl-1,3-oxazinane-2,4-dione; 2-Hydroxycarbamazepine; 3-Hydroxycarbamazepine; 2,3-Dihydroxycarbamazepine; 2-Hydroxyiminostilbene; 2H-Dibenz[b,f]azepin-2-one; Carbamazepine-o-quinone; Citalopram N-oxide; Demethylcitalopram; Didemethylcitalopram; Citalopram propionic acid; Citalopram aldehyde; Morphine-3-glucuronide; 2-n-Propyl-4-pentenoic acid; 4-Hydroxyvalproic acid; 5-Hydroxyvalproic acid; 3-Hydroxyvalproic acid; 3-Oxovalproic acid; 2-n-Propyl-2-pentenoic acid; 2-n-Propyl-3-pentenoic acid; 2-n-Propyl-4-oxopentanoic acid; 2-Propyl-2,4-pentadienoic acid; 2-Propylsuccinic acid; 2-Propylglutaric acid; 2-Ethylidene-1,5-dimethyl-3,3-diphenylpyrrolidine; 2-Ethyl-5-methyl-3,3-diphenyl-1-pyrroline; L-alpha-Acetyl-N-normethadol; L-alpha-Acetyl-N,N-dinormethadol

Name of this pathway: Drug metabolism - cytochrome P450 - Python bivittatus (Burmese python)
KEGG pathway pbi00982
Class: Metabolism > Xenobiotics biodegradation and metabolism
